One subsystem of EMBL GEMs Bacillus filamentosus SGD 14, a genome-scale metabolic model of Bacillus filamentosus SGD 14: 6 reactions and 7 genes.
The model file names no subsystems; reactions are grouped by the subsystem or pathway that their identifiers have in BiGG, VMH, KEGG or MetaCyc, so a group may be only a fragment of its pathway.

reaction | equation | compartment | EC | gene rule | PMID
Acetate kinase | Acetate + ATP ⇌ Acetyl phosphate + ADP | cytosol | 2.7.2.15 | B1B01_RS00700 [WP_019391194_1] | -
Phosphotransacetylase | Acetyl-CoA + Phosphate ⇌ Acetyl phosphate + CoA | cytosol | 2.3.1.8 | pta [WP_019394746_1] | -
Acetyl-CoA synthetase | Acetate + ATP + CoA → Acetyl-CoA + AMP + Diphosphate | cytosol | 6.2.1.1 | acsA [WP_019391174_1] or B1B01_RS11510 [WP_046217405_1] or (acsA [WP_019391174_1] and WP_046217943.1) | -
Aldose reductase (acetol) | Acetol + H+ + NADPH → (S)-Propane-1,2-diol + NADP+ | cytosol | - | - | -
Alcohol dehydrogenase  reverse rxn  acetaldehyde   ethanol | Acetaldehyde + H+ + NADH → Ethanol + NAD+ | cytosol | 1.1.1.71 | B1B01_RS00175 [WP_040056980_1] or B1B01_RS12245 [WP_040061338_1] | -
Alcohol dehydrogenase (ethanol) | Ethanol + NAD+ ⇌ Acetaldehyde + H+ + NADH | cytosol | 1.1.1.71 | B1B01_RS00175 [WP_040056980_1] or B1B01_RS12245 [WP_040061338_1] | -

Genes: B1B01_RS00700, acsA, B1B01_RS11510, WP_046217943.1, B1B01_RS00175, B1B01_RS12245, pta

Subsystem: Pyruvate metabolism